Pentose and glucuronate interconversions in Ruminococcus flavefaciens FD 1
Subsystem of AGORA2 Ruminococcus flavefaciens FD 1, a genome-scale metabolic model of Ruminococcus flavefaciens FD 1, version 2.01. It holds 6 reactions and 11 genes.

- L-arabinitol + NADP+ ⇌ L-arabinose + H+ + NADPH in the cytosol. L-arabinitol:NADP oxidoreductase (EC 1.1.1.21), encoded by g.2724.peg.2717 or g.2724.peg.3108 or g.2724.peg.417.
- L-arabinose ⇌ L-Ribulose in the cytosol. L-arabinose isomerase (EC 5.3.1.4), encoded by g.2724.peg.2832 or g.2724.peg.1772.
- D-ribose ⇌ D-ribulose in the cytosol. D ribose aldose ketose isomerase, encoded by g.2724.peg.1612 or g.2724.peg.1299.
- L-Ribulose 5-phosphate ⇌ L-Xylulose 5-phosphate in the cytosol. L-ribulose-5-phosphate 3-epimerase (EC 5.1.3.22, 5.-.-.-), encoded by 641112.4.2084_38.peg.
- H2O + 2 NAD+ + UDPglucose ⇌ 3 H+ + 2 NADH + UDP-D-glucuronate in the cytosol. UDPglucoseNAD+ oxidoreductase (EC 1.1.1.22), encoded by g.2724.peg.2531.
- aldehydo-D-xylose ⇌ D-xylulose in the cytosol. xylose isomerase (EC 5.3.1.5), encoded by ((g.2724.peg.1451)) or ((g.2724.peg.423)).